Pyridoxine 5'-phosphate biosynthesis in Rhizobium rhizogenes K84

Class: Cofactor biosynthesis. Proteins placed by automatic annotation (unreviewed entries).

Sub-pathway: pyridoxine 5'-phosphate from D-erythrose 4-phosphate
Step 4 of 5: 4-hydroxythreonine-4-phosphate dehydrogenase (EC 1.1.1.262). Genes: pdxA (Arad_1677, B9JCD2)
  4-(phosphooxy)-L-threonine + NAD(+) = 3-amino-2-oxopropyl phosphate + CO2 + NADH [RHEA:32275]
Step 5 of 5: pyridoxine 5'-phosphate synthase (EC 2.6.99.2). Genes: pdxJ (Arad_2885, B9JGJ0)
  3-amino-2-oxopropyl phosphate + 1-deoxy-D-xylulose 5-phosphate = pyridoxine 5'-phosphate + phosphate + 2 H2O + H(+) [RHEA:15265]
